L-phenylalanine biosynthesis in Niastella vici

Class: Amino-acid biosynthesis. Proteins placed by automatic annotation (unreviewed entries).

Sub-pathway: phenylpyruvate from prephenate
Step 1 of 1: prephenate dehydratase (EC 4.2.1.51). Genes: A3860_24855 (A0A1V9FYM5)
  prephenate + H(+) = 3-phenylpyruvate + CO2 + H2O [RHEA:21648]
